# Cell cycle organisation > cytokinesis > preprophase microtubule organization > TON1-TRM-PP2A (TTP) preprophase band formation complex

Organism: Olea europaea
Source: MapMan bin assignment (PLAZA 5.0)

Cell cycle organisation > cytokinesis > preprophase microtubule organization > TON1-TRM-PP2A (TTP) preprophase band formation complex > component TON1 (2):
Oeu057248.1, Oeu055063.1

Cell cycle organisation > cytokinesis > preprophase microtubule organization > TON1-TRM-PP2A (TTP) preprophase band formation complex > component TRM (5):
Oeu017182.1, Oeu032098.1, Oeu033398.1, Oeu044881.3, Oeu062168.1

Cell cycle organisation > cytokinesis > preprophase microtubule organization > TON1-TRM-PP2A (TTP) preprophase band formation complex > catalytic component PP2A-phosphatase (6):
Oeu013602.1 Oeu020243.1 Oeu030611.2 Oeu033927.2 Oeu041509.1 Oeu060710.1

Cell cycle organisation > cytokinesis > preprophase microtubule organization > TON1-TRM-PP2A (TTP) preprophase band formation complex > scaffolding component PP2A-phosphatase (3):
Oeu010777.1, Oeu020342.2, Oeu041894.1

Cell cycle organisation > cytokinesis > preprophase microtubule organization > TON1-TRM-PP2A (TTP) preprophase band formation complex > PP2A-phosphatase regulatory component TON2/FASS (2):
Oeu044779.2, Oeu062899.1

Identifier: 13.4.1.2
Parent bin: Cell cycle organisation > cytokinesis > preprophase microtubule organization
Child terms with annotated genes: Cell cycle organisation > cytokinesis > preprophase microtubule organization > TON1-TRM-PP2A (TTP) preprophase band formation complex > component TON1 (2); Cell cycle organisation > cytokinesis > preprophase microtubule organization > TON1-TRM-PP2A (TTP) preprophase band formation complex > component TRM (5); Cell cycle organisation > cytokinesis > preprophase microtubule organization > TON1-TRM-PP2A (TTP) preprophase band formation complex > catalytic component PP2A-phosphatase (6); Cell cycle organisation > cytokinesis > preprophase microtubule organization > TON1-TRM-PP2A (TTP) preprophase band formation complex > scaffolding component PP2A-phosphatase (3); Cell cycle organisation > cytokinesis > preprophase microtubule organization > TON1-TRM-PP2A (TTP) preprophase band formation complex > PP2A-phosphatase regulatory component TON2/FASS (2)
